Organism: Pseudocohnilembus persalinus. Proteins placed by automatic annotation (unreviewed entries).

Sub-pathway: glutathione from L-cysteine and L-glutamate
Step 1 of 2: glutamate--cysteine ligase (EC 6.3.2.2). Genes: PPERSA_09020 (A0A0V0R334)
  L-cysteine + L-glutamate + ATP = gamma-L-glutamyl-L-cysteine + ADP + phosphate + H(+) [RHEA:13285]

Not placed at a step:
Other members. Genes: PPERSA_12170 (A0A0V0R9J6)

Pathway: glutathione biosynthesis (sulfur metabolism) in Pseudocohnilembus persalinus.
